Organism: Quercus suber
Source: CorkoakCyc enzyme list, placed on PMN pathways by enzyme name (computationally predicted pathway/genome database)

Reactions in order:
1. a tRNAglu + L-glutamate + ATP => an L-glutamyl-[tRNAGlu] + diphosphate + AMP (EC 6.1.1.17)
   no enzyme is linked to this step in the database
2. an L-glutamyl-[tRNAGlu] + NADPH + H+ => (S)-4-amino-5-oxopentanoate + NADP+ + a tRNAglu (EC 1.2.1.70)
   enzyme: glutamyl-tRNA reductase, encoded by LOC112025070, LOC111997598
3. (S)-4-amino-5-oxopentanoate => 5-aminolevulinate (EC 5.4.3.8)
   enzyme: glutamate-1-semialdehyde aminotransferase, encoded by LOC112032596, LOC112038911, LOC112039877
4. 2 5-aminolevulinate => H+ + 2 H2O + porphobilinogen (EC 4.2.1.24)
   enzyme: porphobilinogen synthase, encoded by LOC112019567, LOC111986886, LOC111987947
5. 4 porphobilinogen + H2O => preuroporphyrinogen + 4 ammonium (EC 2.5.1.61)
   enzyme: hydroxymethylbilane synthase, encoded by LOC112021518, LOC112029019, LOC111985600, LOC111986693
6. preuroporphyrinogen => uroporphyrinogen-III + H2O (EC 4.2.1.75)
   enzyme: uroporphyrinogen-III synthase, encoded by LOC112005351, LOC112031858, LOC112033135, LOC112035232, LOC112014612

Genes (17): LOC112025070, LOC111997598, LOC112032596, LOC112038911, LOC112039877, LOC112019567, LOC111986886, LOC111987947, LOC112021518, LOC112029019, LOC111985600, LOC111986693, LOC112005351, LOC112031858, LOC112033135, LOC112035232, LOC112014612

Pathway name: tetrapyrrole biosynthesis I (from glutamate)

Identifier: PWY-5188
Pathway class: Tetrapyrrole Biosynthesis
Part of: superpathay of heme b biosynthesis from glutamate
Linked pathways: uroporphyrinogen-III -> heme b biosynthesis II (oxygen-independent) -> siroheme biosynthesis
Evidence in the reference record: experimental

Summary (from the reference record of this pathway):
Tetrapyrroles are compounds whose molecules have four rings of the pyrrole type, generally linked together by single-atom bridges between the alpha positions of the five-membered pyrrole rings. Tetrapyrroles function as a metal-binding cofactor in many important enzymes, proteins and pigments, such as heme, chlorophyll, cobalamine (vitamin B12), siroheme, and cofator F430. The biosynthesis of all of these cofactors start in a similar manner, with the production of the intermediate uroporphyrinogen-III. This intermediate is an important branch point: its methylation directs it toward siroheme, cobalamin or cofactor F430 synthesis, while decarboxylation directs it toward the synthesis of heme and chlorophyll [PMID 14633982]. The tetrapyrrole biosynthetic pathway shown here, which starts with glutamate, is found in plants, many bacteria (including Escherichia coli), and the archaea. The bisynthetic pathway proceed proceed through the important intermediate uroporphyrinogen-III, which is a major branch point that leads to biosynthesis of different tetrapyrrole compounds.
